Biotin biosynthesis in Aquabacterium soli

Class: Cofactor biosynthesis. Proteins placed by automatic annotation (unreviewed entries).

Sub-pathway: 7,8-diaminononanoate from 8-amino-7-oxononanoate (SAM route)
Step 1 of 1: adenosylmethionine--8-amino-7-oxononanoate transaminase (EC 2.6.1.62). Genes: bioA (EIP75_08820, A0A3R8T2C6)
  (8S)-8-amino-7-oxononanoate + S-adenosyl-L-methionine = S-adenosyl-4-methylsulfanyl-2-oxobutanoate + (7R,8S)-7,8-diammoniononanoate [RHEA:16861]

Sub-pathway: biotin from 7,8-diaminononanoate
Step 1 of 2: dethiobiotin synthase (EC 6.3.3.3). Genes: bioD (EIP75_08815, A0A3R8U4H8)
  (7R,8S)-7,8-diammoniononanoate + CO2 + ATP = (4R,5S)-dethiobiotin + ADP + phosphate + 3 H(+) [RHEA:15805]
Step 2 of 2: biotin synthase (EC 2.8.1.6). Genes: bioB (EIP75_01235, A0A426VHM6)
  (4R,5S)-dethiobiotin + (sulfur carrier)-SH + 2 reduced [2Fe-2S]-[ferredoxin] + 2 S-adenosyl-L-methionine = (sulfur carrier)-H + biotin + 2 5'-deoxyadenosine + 2 L-methionine + 2 oxidized [2Fe-2S]-[ferredoxin] [RHEA:22060]

Not placed at a step:
Member: 8-amino-7-oxononanoate synthase (EC 2.3.1.47). Genes: bioF (EIP75_08670, A0A3R8TCS0)
  6-carboxyhexanoyl-[ACP] + L-alanine + H(+) = (8S)-8-amino-7-oxononanoate + holo-[ACP] + CO2 [RHEA:42288]
